MapMan bin: Cell cycle organisation > DNA replication > initiation > MCM8-9 auxiliary complex > component MCM8
Species: Oryza alta
Database: MapMan bin assignment (PLAZA 5.0)
Identifier: 13.2.2.2.1
Parent bin: Cell cycle organisation > DNA replication > initiation > MCM8-9 auxiliary complex

Genes assigned to this bin (1):
- GWHGAZTO084181
